# Pyruvate metabolism - Ewingella americana
KEGG pathway eame00620
Organism: Ewingella americana (Prokaryotes > Bacteria > Enterobacteria > Ewingella)
Projected from a reference pathway through KEGG orthologs, so not all of it need apply to this organism.
Class: Metabolism > Carbohydrate metabolism

## Pyruvate oxidation, pyruvate => acetyl-CoA (module M00307, complete in this genome)
1) Pyruvate + Thiamin diphosphate => 2-(alpha-Hydroxyethyl)thiamine diphosphate. Pyruvate + Thiamin diphosphate <=> 2-(alpha-Hydroxyethyl)thiamine diphosphate + CO2 (R00014, EC 1.2.4.1). Catalysed by pyruvate dehydrogenase E1 component: aceE (GXP68_17325).
2) 2-(alpha-Hydroxyethyl)thiamine diphosphate + Enzyme N6-(lipoyl)lysine <=> [Dihydrolipoyllysine-residue acetyltransferase] S-acetyldihydrolipoyllysine + Thiamin diphosphate (R03270, EC 1.2.4.1). Catalysed by pyruvate dehydrogenase E1 component: aceE.
3) [Dihydrolipoyllysine-residue acetyltransferase] S-acetyldihydrolipoyllysine <=> Acetyl-CoA + Enzyme N6-(dihydrolipoyl)lysine. Acetyl-CoA + Enzyme N6-(dihydrolipoyl)lysine <=> CoA + [Dihydrolipoyllysine-residue acetyltransferase] S-acetyldihydrolipoyllysine (R02569, EC 2.3.1.12). Catalysed by pyruvate dehydrogenase E2 component (dihydrolipoyllysine-residue acetyltransferase): aceF (GXP68_17320).
* Alternative to steps 1-3: Pyruvate => Acetyl-CoA. Pyruvate + CoA + NAD+ <=> Acetyl-CoA + CO2 + NADH + H+ (R00209, EC 1.2.1.104). Catalysed by pyruvate dehydrogenase E1 component: aceE; dihydrolipoyl dehydrogenase: lpdA (GXP68_17315); pyruvate dehydrogenase E2 component (dihydrolipoyllysine-residue acetyltransferase): aceF. Alternatively: 2 Reduced ferredoxin + Acetyl-CoA + CO2 + 2 H+ <=> 2 Oxidized ferredoxin + Pyruvate + CoA (R01196, EC 1.2.7.1). Catalysed by pyruvate-ferredoxin/flavodoxin oxidoreductase: nifJ (GXP68_10210). Alternatively: Pyruvate + CoA + Oxidized flavodoxin <=> Acetyl-CoA + CO2 + Reduced flavodoxin (R10866, EC 1.2.8.1). Catalysed by pyruvate-ferredoxin/flavodoxin oxidoreductase: nifJ.
4) Enzyme N6-(dihydrolipoyl)lysine <=> Enzyme N6-(lipoyl)lysine. Enzyme N6-(dihydrolipoyl)lysine + NAD+ <=> Enzyme N6-(lipoyl)lysine + NADH + H+ (R07618, EC 1.8.1.4). Catalysed by dihydrolipoyl dehydrogenase: lpdA.

## Phosphate acetyltransferase-acetate kinase pathway, acetyl-CoA => acetate (module M00579, complete in this genome)
1) Acetyl-CoA <=> Acetyl phosphate. Acetyl-CoA + Orthophosphate <=> CoA + Acetyl phosphate (R00230, EC 2.3.1.8). Catalysed by phosphate acetyltransferase: pta (GXP68_06645).
2) Acetyl phosphate <=> Acetate. ATP + Acetate <=> ADP + Acetyl phosphate (R00315, EC 2.7.2.1). Catalysed by acetate kinase: ackA (GXP68_06650).

## CAM (Crassulacean acid metabolism), dark (module M00168, complete in this genome)
1) Phosphoenolpyruvate + CO2 => Oxaloacetate. Orthophosphate + Oxaloacetate <=> H2O + Phosphoenolpyruvate + CO2 (R00345, EC 4.1.1.31). Catalysed by phosphoenolpyruvate carboxylase: ppc (GXP68_20590).
2) Oxaloacetate <=> (S)-Malate. (S)-Malate + NAD+ <=> Oxaloacetate + NADH + H+ (R00342, EC 1.1.1.37). Catalysed by malate dehydrogenase: mdh (GXP68_19285).

## Further reactions
* (S)-Malate <=> Pyruvate + CO2. (S)-Malate + NADP+ <=> Pyruvate + CO2 + NADPH + H+ (R00216, EC 1.1.1.40). Catalysed by malate dehydrogenase (oxaloacetate-decarboxylating)(NADP+): maeB (GXP68_05720).
* Phosphoenolpyruvate => Pyruvate. ATP + Pyruvate <=> ADP + Phosphoenolpyruvate (R00200, EC 2.7.1.40). Catalysed by pyruvate kinase: pykF (GXP68_08475), pyk (GXP68_09675).
* Acetyl-CoA + Formate <=> Pyruvate. Acetyl-CoA + Formate <=> CoA + Pyruvate (R00212, EC 2.3.1.54). Catalysed by formate C-acetyltransferase: pflB (GXP68_13730).
* Acetate <=> Acetyl adenylate. ATP + Acetate <=> Diphosphate + Acetyl adenylate (R00316, EC 6.2.1.1). Catalysed by acetyl-CoA synthetase: acs (GXP68_19670).
* Acetyl adenylate <=> Acetyl-CoA. Acetyl adenylate + CoA <=> AMP + Acetyl-CoA (R00236, EC 6.2.1.1). Catalysed by acetyl-CoA synthetase: acs.
* Acetyl-CoA => Acetoacetyl-CoA. 2 Acetyl-CoA <=> CoA + Acetoacetyl-CoA (R00238, EC 2.3.1.9). Catalysed by acetyl-CoA C-acetyltransferase: GXP68_20060.
* Acetyl-CoA => (S)-Malate. (S)-Malate + CoA <=> Acetyl-CoA + H2O + Glyoxylate (R00472, EC 2.3.3.9). Catalysed by malate synthase: aceB (GXP68_01680).
* (S)-Malate <=> Pyruvate. (S)-Malate + NAD+ <=> Pyruvate + CO2 + NADH + H+ (R00214, EC 1.1.1.38). Catalysed by malate dehydrogenase (oxaloacetate-decarboxylating): GXP68_13920.
* Pyruvate => Acetate. Pyruvate + Ubiquinone + H2O <=> Acetate + Ubiquinol + CO2 (R03145, EC 1.2.5.1). Catalysed by pyruvate dehydrogenase (quinone): poxB (GXP68_13865).
* Acetyl-CoA => Malonyl-CoA. ATP + Acetyl-CoA + HCO3- <=> ADP + Orthophosphate + Malonyl-CoA (R00742, EC 6.4.1.2). Catalysed by acetyl-CoA carboxylase, biotin carboxylase subunit: accC (GXP68_18790); acetyl-CoA carboxylase carboxyl transferase subunit alpha: accA (GXP68_03660); acetyl-CoA carboxylase carboxyl transferase subunit beta: accD (GXP68_06540); acetyl-CoA carboxylase biotin carboxyl carrier protein: accB (GXP68_18785).
* Acetyl-CoA => alpha-Isopropylmalate. alpha-Isopropylmalate + CoA <=> Acetyl-CoA + 3-Methyl-2-oxobutanoic acid + H2O (R01213, EC 2.3.3.13). Catalysed by 2-isopropylmalate synthase: leuA (GXP68_17520), leuA (GXP68_07385).
* Pyruvate <=> (R)-Lactate. (R)-Lactate + Quinone <=> Pyruvate + Hydroquinone (R11591, EC 1.1.5.12). Catalysed by D-lactate dehydrogenase (quinone): dld (GXP68_14520), dld (GXP68_03200).
* (R)-Lactate <=> Pyruvate. (R)-Lactate + NAD+ <=> Pyruvate + NADH + H+ (R00704, EC 1.1.1.28). Catalysed by D-lactate dehydrogenase (quinone): dld; D-lactate dehydrogenase: GXP68_10230.
* Oxaloacetate <=> Phosphoenolpyruvate. ATP + Oxaloacetate <=> ADP + Phosphoenolpyruvate + CO2 (R00341, EC 4.1.1.49). Catalysed by phosphoenolpyruvate carboxykinase (ATP): pckA (GXP68_01025).
* Phosphoenolpyruvate => Pyruvate. Nucleoside triphosphate + Pyruvate <=> NDP + Phosphoenolpyruvate (R02320, EC 2.7.1.40). Catalysed by pyruvate kinase: pykF, pyk.
* (S)-Malate <=> Fumarate. (S)-Malate <=> Fumarate + H2O (R01082, EC 4.2.1.2). Catalysed by fumarate hydratase, class I: GXP68_03145; fumarate hydratase, class II: fumC (GXP68_10780).
* Fumarate => Succinate. Quinone + Succinate <=> Hydroquinone + Fumarate (R02164, EC 1.3.5.1). Catalysed by succinate dehydrogenase flavoprotein subunit: frdA (GXP68_19540); succinate dehydrogenase iron-sulfur subunit: GXP68_19545; succinate dehydrogenase subunit C: frdC (GXP68_19550); succinate dehydrogenase subunit D: frdD (GXP68_19555).
* (S)-Malate <=> Oxaloacetate. (S)-Malate + FAD <=> Oxaloacetate + FADH2 (R01257, EC 1.1.5.4). Catalysed by malate dehydrogenase (quinone): mqo (GXP68_00555).
* (S)-Lactate <=> Pyruvate. (S)-Lactate + NAD+ <=> Pyruvate + NADH + H+ (R00703, EC 1.1.1.27). Catalysed by L-lactate dehydrogenase: GXP68_04980.
* Ethanol <=> Acetaldehyde. Ethanol + NADP+ <=> Acetaldehyde + NADPH + H+ (R00746, EC 1.1.1.2). Catalysed by alcohol dehydrogenase (NADP+): GXP68_12730.
* Acetaldehyde <=> Acetate. Acetaldehyde + NAD+ + H2O <=> Acetate + NADH + H+ (R00710, EC 1.2.1.3). Catalysed by aldehyde dehydrogenase (NAD+): GXP68_16080, GXP68_01935.
* Acetaldehyde <=> Acetate. Acetaldehyde + NADP+ + H2O <=> Acetate + NADPH + H+ (R00711, EC 1.2.1.-). Catalysed by aldehyde dehydrogenase: GXP68_00220.
* Ethanol <=> Acetaldehyde. Ethanol + NAD+ <=> Acetaldehyde + NADH + H+ (R00754, EC 1.1.1.1). Catalysed by S-(hydroxymethyl)glutathione dehydrogenase / alcohol dehydrogenase: GXP68_13975.
* (R)-S-Lactoylglutathione => (R)-Lactate. (R)-S-Lactoylglutathione + H2O <=> Glutathione + (R)-Lactate (R01736, EC 3.1.2.6). Catalysed by hydroxyacylglutathione hydrolase: GXP68_13610, gloB (GXP68_16335).
* (R)-Lactaldehyde <=> Methylglyoxal. (R)-Lactaldehyde + NAD+ <=> Methylglyoxal + NADH + H+ (R02527, EC 1.1.1.79). Catalysed by glyoxylate/hydroxypyruvate reductase: ghrA (GXP68_09500).
* (R)-S-Lactoylglutathione <=> Methylglyoxal. (R)-S-Lactoylglutathione <=> Glutathione + Methylglyoxal (R02530, EC 4.4.1.5). Catalysed by lactoylglutathione lyase: gloA (GXP68_08540).

## Other genes on the map
* ghrB (GXP68_00080): glyoxylate/hydroxypyruvate reductase GhrB [K00090; EC 1.1.1.79, 1.1.1.81, 1.1.1.215]

## Compounds on the reference map, across all species
Pyruvate; Acetyl-CoA; Acetate; Oxaloacetate; Succinate; Formate; Thiamin diphosphate; Phosphoenolpyruvate; Malonyl-CoA; Acetaldehyde; Fumarate; (S)-Malate; (S)-Lactate; Acetyl phosphate; (R)-Lactate; Acetoacetyl-CoA; (S)-Lactaldehyde; Ethanol; Methylglyoxal; (R)-Lactaldehyde; (R)-2-Hydroxybutane-1,2,4-tricarboxylate; (R)-2-Ethylmalate; alpha-Isopropylmalate; Acetylenedicarboxylate; (R)-S-Lactoylglutathione; 2-Hydroxyethylenedicarboxylate; 2-(alpha-Hydroxyethyl)thiamine diphosphate; Acetyl adenylate; 2-Propylmalate; Enzyme N6-(lipoyl)lysine; Enzyme N6-(dihydrolipoyl)lysine; [Dihydrolipoyllysine-residue acetyltransferase] S-acetyldihydrolipoyllysine

## Modules complete in this genome
* Phosphate acetyltransferase-acetate kinase pathway, acetyl-CoA => acetate (M00579)
* CAM (Crassulacean acid metabolism), dark (M00168)
* Pyruvate oxidation, pyruvate => acetyl-CoA (M00307)

## Related pathways
* Glycolysis / Gluconeogenesis; Citrate cycle (TCA cycle); Fatty acid biosynthesis; Alanine, aspartate and glutamate metabolism; Glycine, serine and threonine metabolism; Valine, leucine and isoleucine biosynthesis; Lysine biosynthesis; Glyoxylate and dicarboxylate metabolism; Propanoate metabolism; Butanoate metabolism; Nicotinate and nicotinamide metabolism
